# Aldehyde dehydrogenase, mitochondrial (ALDH2, UniProt Q1LZC6)

Organism: Bos taurus
EC: 1.2.1.3
Copies in the complex: 4

## Reactions catalysed
3-Aminopropionaldehyde + NAD + Water => β-Alanine + NADH + Hydrogen Ion
Acetaldehyde + NAD + Water => Acetic acid + NADH + Hydrogen Ion
Imidazole-4-acetaldehyde + NAD + Water => Imidazoleacetic acid + NADH + Hydrogen Ion
(S)-Methylmalonic acid semialdehyde + NAD + Water => Methylmalonic acid + NADH
5-Hydroxyindoleacetaldehyde + NAD + Water => 5-Hydroxyindoleacetic acid + NADH
Indoleacetaldehyde + NAD + Water => Indoleacetic acid + NADH
Pyruvaldehyde + NAD => Pyruvic acid + NADH + Water
Pristanal + Coenzyme A => Pristanoyl-CoA